# Pavir.5KG703400 targets

Organism: Panicum virgatum
Source: PlantRegMap

Genes with the motif in their promoter (527):
Pavir.1KG014100, Pavir.1KG018700, Pavir.1KG090100, Pavir.1KG091600, Pavir.1KG099900, Pavir.1KG104300, Pavir.1KG113500, Pavir.1KG165700, Pavir.1KG184400, Pavir.1KG189400, Pavir.1KG250700, Pavir.1KG273900, Pavir.1KG282600, Pavir.1KG298300, Pavir.1KG311500, Pavir.1KG361600, Pavir.1KG365400, Pavir.1KG368400, Pavir.1KG388300, Pavir.1KG398300, Pavir.1KG409700, Pavir.1KG453400, Pavir.1KG455000, Pavir.1KG479600, Pavir.1KG484600,
Pavir.1KG484800, Pavir.1KG485000, Pavir.1KG488700, Pavir.1KG511600, Pavir.1NG026700, Pavir.1NG036900, Pavir.1NG039900, Pavir.1NG041800, Pavir.1NG118900, Pavir.1NG143500, Pavir.1NG156600, Pavir.1NG197500, Pavir.1NG203500, Pavir.1NG203600, Pavir.1NG209400, Pavir.1NG218000, Pavir.1NG276300, Pavir.1NG276400, Pavir.1NG280100, Pavir.1NG320800, Pavir.1NG332200, Pavir.1NG364500, Pavir.1NG366000, Pavir.1NG368800, Pavir.1NG371400,
Pavir.1NG379600, Pavir.1NG410000, Pavir.1NG414300, Pavir.1NG473000, Pavir.1NG476400, Pavir.1NG490000, Pavir.1NG492900, Pavir.1NG501100, Pavir.1NG545100, Pavir.1NG557700, Pavir.2KG014500, Pavir.2KG040400, Pavir.2KG047600, Pavir.2KG063300, Pavir.2KG067000, Pavir.2KG099700, Pavir.2KG117100, Pavir.2KG119800, Pavir.2KG149300, Pavir.2KG163500, Pavir.2KG164600, Pavir.2KG192400, Pavir.2KG196600, Pavir.2KG280600, Pavir.2KG331300,
Pavir.2KG335500, Pavir.2KG343100, Pavir.2KG347100, Pavir.2KG351100, Pavir.2KG360000, Pavir.2KG371200, Pavir.2KG385300, Pavir.2KG436200, Pavir.2KG438800, Pavir.2KG481600, Pavir.2KG486400, Pavir.2KG497600, Pavir.2KG510400, Pavir.2KG510700, Pavir.2KG558900, Pavir.2KG563500, Pavir.2KG586100, Pavir.2NG024000, Pavir.2NG044200, Pavir.2NG044900, Pavir.2NG052900, Pavir.2NG073900, Pavir.2NG101100, Pavir.2NG192400, Pavir.2NG201800,
Pavir.2NG202200, Pavir.2NG217900, Pavir.2NG253900, Pavir.2NG258600, Pavir.2NG279700, Pavir.2NG286600, Pavir.2NG295500, Pavir.2NG312100, Pavir.2NG316500, Pavir.2NG355300, Pavir.2NG362600, Pavir.2NG365600, Pavir.2NG374200, Pavir.2NG378300, Pavir.2NG407700, Pavir.2NG442300, Pavir.2NG467900, Pavir.2NG478700, Pavir.2NG525100, Pavir.2NG536100, Pavir.2NG559400, Pavir.2NG559600, Pavir.2NG595200, Pavir.2NG608200, Pavir.3KG011900,
Pavir.3KG016200, Pavir.3KG026600, Pavir.3KG074300, Pavir.3KG080500, Pavir.3KG085100, Pavir.3KG087200, Pavir.3KG109100, Pavir.3KG109200, Pavir.3KG117500, Pavir.3KG117600, Pavir.3KG143000, Pavir.3KG146500, Pavir.3KG202400, Pavir.3KG240100, Pavir.3KG241400, Pavir.3KG264400, Pavir.3KG291500, Pavir.3KG308800, Pavir.3KG321900, Pavir.3KG347900, Pavir.3KG359200, Pavir.3KG366200, Pavir.3KG451700, Pavir.3KG458400, Pavir.3KG471800,
Pavir.3KG475100, Pavir.3KG496800, Pavir.3KG537800, Pavir.3KG553200, Pavir.3NG010100, Pavir.3NG045400, Pavir.3NG049100, Pavir.3NG052700, Pavir.3NG052800, Pavir.3NG087100, Pavir.3NG097600, Pavir.3NG174000, Pavir.3NG180200, Pavir.3NG242300, Pavir.3NG275500, Pavir.3NG280500, Pavir.3NG295000, Pavir.3NG308000, Pavir.4KG022600, Pavir.4KG023800, Pavir.4KG061600, Pavir.4KG061800, Pavir.4KG083000, Pavir.4KG099200, Pavir.4KG111200,
Pavir.4KG150200, Pavir.4KG161800, Pavir.4KG191500, Pavir.4KG200000, Pavir.4KG215700, Pavir.4KG219500, Pavir.4KG234300, Pavir.4KG245900, Pavir.4KG250300, Pavir.4KG303800, Pavir.4KG331700, Pavir.4KG335400, Pavir.4KG348800, Pavir.4KG352600, Pavir.4KG382600, Pavir.4KG410500, Pavir.4NG003700, Pavir.4NG019100, Pavir.4NG022700, Pavir.4NG025900, Pavir.4NG046000, Pavir.4NG049000, Pavir.4NG054300, Pavir.4NG094800, Pavir.4NG123800,
Pavir.4NG156900, Pavir.4NG168000, Pavir.4NG168800, Pavir.4NG199600, Pavir.4NG203900, Pavir.4NG244400, Pavir.4NG247400, Pavir.4NG253500, Pavir.5KG011200, Pavir.5KG035600, Pavir.5KG042600, Pavir.5KG049300, Pavir.5KG065100, Pavir.5KG104900, Pavir.5KG106900, Pavir.5KG147900, Pavir.5KG158100, Pavir.5KG182200, Pavir.5KG183900, Pavir.5KG199100, Pavir.5KG236600, Pavir.5KG290200, Pavir.5KG291000, Pavir.5KG320900, Pavir.5KG335800,
Pavir.5KG353300, Pavir.5KG382800, Pavir.5KG390400, Pavir.5KG392500, Pavir.5KG404400, Pavir.5KG423700, Pavir.5KG424000, Pavir.5KG424300, Pavir.5KG427300, Pavir.5KG451100, Pavir.5KG479300, Pavir.5KG493200, Pavir.5KG494600, Pavir.5KG540000, Pavir.5KG562500, Pavir.5KG564300, Pavir.5KG591400, Pavir.5KG597200, Pavir.5KG610300, Pavir.5KG630500, Pavir.5KG630700, Pavir.5KG683000, Pavir.5KG689900, Pavir.5KG692400, Pavir.5KG753200,
Pavir.5KG753700, Pavir.5KG754200, Pavir.5KG763000, Pavir.5KG765900, Pavir.5KG767500, Pavir.5KG779000, Pavir.5KG780100, Pavir.5NG022000, Pavir.5NG042600, Pavir.5NG044200, Pavir.5NG047700, Pavir.5NG077500, Pavir.5NG090500, Pavir.5NG106400, Pavir.5NG129600, Pavir.5NG135600, Pavir.5NG160500, Pavir.5NG183900, Pavir.5NG188500, Pavir.5NG213800, Pavir.5NG221200, Pavir.5NG233800, Pavir.5NG277000, Pavir.5NG278500, Pavir.5NG290700,
Pavir.5NG302300, Pavir.5NG332800, Pavir.5NG337600, Pavir.5NG439700, Pavir.5NG440700, Pavir.5NG466600, Pavir.5NG493500, Pavir.5NG506600, Pavir.5NG515600, Pavir.5NG520000, Pavir.5NG527400, Pavir.5NG545000, Pavir.5NG554500, Pavir.5NG557000, Pavir.5NG559300, Pavir.5NG568700, Pavir.5NG630500, Pavir.5NG647500, Pavir.6KG031000, Pavir.6KG033300, Pavir.6KG085400, Pavir.6KG105600, Pavir.6KG130100, Pavir.6KG131500, Pavir.6KG151200,
Pavir.6KG157900, Pavir.6KG224700, Pavir.6KG273400, Pavir.6KG288000, Pavir.6KG324300, Pavir.6KG361400, Pavir.6KG374800, Pavir.6KG377500, Pavir.6KG389500, Pavir.6KG407200, Pavir.6NG021500, Pavir.6NG023100, Pavir.6NG035400, Pavir.6NG091800, Pavir.6NG125900, Pavir.6NG191700, Pavir.6NG194600, Pavir.6NG210700, Pavir.6NG242200, Pavir.6NG279200, Pavir.6NG283200, Pavir.6NG299100, Pavir.6NG317500, Pavir.6NG322300, Pavir.6NG326400,
Pavir.6NG365100, Pavir.7KG019400, Pavir.7KG025700, Pavir.7KG063300, Pavir.7KG092600, Pavir.7KG114000, Pavir.7KG127300, Pavir.7KG132900, Pavir.7KG174500, Pavir.7KG180300, Pavir.7KG222400, Pavir.7KG272800, Pavir.7KG276300, Pavir.7KG293700, Pavir.7KG299200, Pavir.7KG299300, Pavir.7KG321900, Pavir.7KG353300, Pavir.7KG374100, Pavir.7KG387700, Pavir.7KG388600, Pavir.7KG393700, Pavir.7KG426600, Pavir.7KG427000, Pavir.7KG430600,
Pavir.7NG025900, Pavir.7NG044100, Pavir.7NG071500, Pavir.7NG071900, Pavir.7NG106400, Pavir.7NG112300, Pavir.7NG145800, Pavir.7NG173800, Pavir.7NG177400, Pavir.7NG188000, Pavir.7NG212400, Pavir.7NG223600, Pavir.7NG228800, Pavir.7NG233100, Pavir.7NG234000, Pavir.7NG279900, Pavir.7NG285500, Pavir.7NG286000, Pavir.7NG287700, Pavir.7NG288000, Pavir.7NG290300, Pavir.7NG293800, Pavir.7NG297300, Pavir.7NG304400, Pavir.7NG313700,
Pavir.7NG315200, Pavir.7NG322900, Pavir.7NG336300, Pavir.7NG347100, Pavir.7NG352900, Pavir.7NG386100, Pavir.7NG415000, Pavir.7NG427200, Pavir.7NG430000, Pavir.7NG434900, Pavir.8KG033800, Pavir.8KG049600, Pavir.8KG078900, Pavir.8KG093700, Pavir.8KG155500, Pavir.8KG158700, Pavir.8KG162900, Pavir.8KG164500, Pavir.8KG164600, Pavir.8KG184100, Pavir.8KG190000, Pavir.8KG193900, Pavir.8KG248000, Pavir.8KG254600, Pavir.8KG263400,
Pavir.8KG301600, Pavir.8KG322300, Pavir.8KG344200, Pavir.8KG367300, Pavir.8KG384400, Pavir.8NG052100, Pavir.8NG054200, Pavir.8NG057400, Pavir.8NG059500, Pavir.8NG072600, Pavir.8NG080000, Pavir.8NG087700, Pavir.8NG118500, Pavir.8NG131200, Pavir.8NG136900, Pavir.8NG148900, Pavir.8NG165000, Pavir.8NG190700, Pavir.8NG190800, Pavir.8NG196400, Pavir.8NG214000, Pavir.8NG226100, Pavir.8NG230200, Pavir.8NG231400, Pavir.8NG277700,
Pavir.8NG296400, Pavir.8NG309800, Pavir.8NG317900, Pavir.8NG325000, Pavir.9KG000700, Pavir.9KG001300, Pavir.9KG023800, Pavir.9KG035500, Pavir.9KG078500, Pavir.9KG129300, Pavir.9KG138200, Pavir.9KG182400, Pavir.9KG197500, Pavir.9KG295200, Pavir.9KG343500, Pavir.9KG372000, Pavir.9KG389300, Pavir.9KG414500, Pavir.9KG433300, Pavir.9KG438300, Pavir.9KG444300, Pavir.9KG460700, Pavir.9KG482500, Pavir.9KG501300, Pavir.9KG516400,
Pavir.9KG584100, Pavir.9KG598000, Pavir.9KG652000, Pavir.9NG018200, Pavir.9NG043300, Pavir.9NG061400, Pavir.9NG070400, Pavir.9NG074700, Pavir.9NG081900, Pavir.9NG093700, Pavir.9NG116400, Pavir.9NG129100, Pavir.9NG152100, Pavir.9NG210400, Pavir.9NG247300, Pavir.9NG247400, Pavir.9NG286700, Pavir.9NG302600, Pavir.9NG323300, Pavir.9NG343600, Pavir.9NG371700, Pavir.9NG394700, Pavir.9NG399000, Pavir.9NG424300, Pavir.9NG426600,
Pavir.9NG463200, Pavir.9NG475800, Pavir.9NG482600, Pavir.9NG503400, Pavir.9NG516000, Pavir.9NG519700, Pavir.9NG540000, Pavir.9NG559800, Pavir.9NG574100, Pavir.9NG576600, Pavir.9NG576700, Pavir.9NG632200, Pavir.9NG647000, Pavir.9NG652500, Pavir.9NG742600, Pavir.9NG748400, Pavir.9NG791200, Pavir.9NG795300, Pavir.9NG798900, Pavir.J000600, Pavir.J001000, Pavir.J011800, Pavir.J016000, Pavir.J033000, Pavir.J033100,
Pavir.J045000, Pavir.J072100, Pavir.J073500, Pavir.J151800, Pavir.J166000, Pavir.J207600, Pavir.J207700, Pavir.J238700, Pavir.J242900, Pavir.J265600, Pavir.J268300, Pavir.J268400, Pavir.J370300, Pavir.J440500, Pavir.J449900, Pavir.J454200, Pavir.J488100, Pavir.J488500, Pavir.J500600, Pavir.J512300, Pavir.J545200, Pavir.J550000, Pavir.J625300, Pavir.J668100, Pavir.J703600,
Pavir.J736800, Pavir.J740600
